AGORA2 Raoultella planticola ATCC 33531: Tryptophan metabolism
Organism: Raoultella planticola ATCC 33531
13 reactions and 15 genes.

1. 5-Hydroxy-L-Tryptophan Decarboxy-Lyase, EC 4.1.1.28
   5-hydroxy-L-tryptophan + H+ => CO2 + Serotonin  (cytosol)
   Genes: g.242501.CDS.99

2. 5-Hydroxykynurenamine Decarboxy-Lyase, EC 4.1.1.28
   5-hydroxykynurenine + H+ => 5-Hydroxykynurenamine + CO2  (cytosol)
   Genes: g.242501.CDS.99

3. Acetyl Coenzyme A C-Acetyltransferase, EC 2.3.1.9
   2 Acetyl-CoA <=> Acetoacetyl-CoA + CoA  (cytosol)
   Genes: (g.242501.CDS.1948 or g.242501.CDS.707 or g.242501.CDS.1324 or g.242501.CDS.3717) or (g.242501.CDS.3649 or g.242501.CDS.3014 or g.242501.CDS.3717 or g.242501.CDS.1324 or g.242501.CDS.707 or g.242501.CDS.1948)

4. anthranilate synthase, EC 4.1.3.27
   chorismate + L-glutamine => anthranilate + L-glutamate + H+ + Pyruvate  (cytosol)
   Genes: (g.242501.CDS.3951 or g.242501.CDS.4299) and (g.242501.CDS.4831 or g.242501.CDS.2626)

5. anthranilate phosphoribosyltransferase, EC 2.4.2.18
   anthranilate + 5-Phospho-alpha-D-ribose 1-diphosphate => Diphosphate + N-(5-Phospho-D-ribosyl)anthranilate  (cytosol)
   Genes: g.242501.CDS.3951 or g.242501.CDS.4299

6. phosphoribosylanthranilate isomerase, EC 5.3.1.24
   N-(5-Phospho-D-ribosyl)anthranilate <=> 1-(2-Carboxyphenylamino)-1-deoxy-D-ribulose 5-phosphate  (cytosol)
   Genes: g.242501.CDS.4396

7. indole-3-glycerol-phosphate synthase, EC 4.1.1.48
   1-(2-Carboxyphenylamino)-1-deoxy-D-ribulose 5-phosphate + H+ => C-(3-Indolyl)-glycerol 3-phosphate + CO2 + H2O  (cytosol)
   Genes: g.242501.CDS.4396

8. tryptophan synthase (indoleglycerol phosphate), EC 4.2.1.20
   C-(3-Indolyl)-glycerol 3-phosphate + L-serine => Glyceraldehyde 3-phosphate + H2O + L-tryptophan  (cytosol)
   Genes: (g.242501.CDS.4754 and g.242501.CDS.4826) or g.242501.CDS.4993

9. L-Tryptophan Decarboxy-Lyase, EC 4.1.1.28
   H+ + L-tryptophan => CO2 + Tryptamine  (cytosol)
   Genes: g.242501.CDS.99

10. Tryptophanase (L-tryptophan) irreversible
   H2O + L-tryptophan => Indole + Ammonium + Pyruvate  (cytosol)

11. tryptophan synthase (indole), EC 4.2.1.122, 4.2.1.20
   Indole + L-serine => H2O + L-tryptophan  (cytosol)
   Genes: (g.242501.CDS.4754 and g.242501.CDS.4826) or g.242501.CDS.4993

12. tryptophan synthase (indoleglycerol phosphate), EC 4.1.2.8, 4.2.1.20
   C-(3-Indolyl)-glycerol 3-phosphate => Glyceraldehyde 3-phosphate + Indole  (cytosol)
   Genes: (g.242501.CDS.4826 and g.242501.CDS.4754) or g.242501.CDS.4993

13. anthranilate synthase 2, EC 4.1.3.27
   chorismate + Ammonium => anthranilate + H2O + H+ + Pyruvate  (cytosol)
   Genes: (g.242501.CDS.3951 or g.242501.CDS.4299) and (g.242501.CDS.4831 or g.242501.CDS.2626)